L-serine biosynthesis in Paenibacillus anaericanus

Class: Amino-acid biosynthesis. Proteins placed by automatic annotation (unreviewed entries).

Sub-pathway: L-serine from 3-phospho-D-glycerate
Step 1 of 3: phosphoglycerate dehydrogenase (EC 1.1.1.95); 2-oxoglutarate reductase (EC 1.1.1.399). Genes: EJP82_04780 (A0A433YCW5)
  (2R)-3-phosphoglycerate + NAD(+) = 3-phosphooxypyruvate + NADH + H(+) [RHEA:12641]
  (R)-2-hydroxyglutarate + NAD(+) = 2-oxoglutarate + NADH + H(+) [RHEA:49612]
Step 2 of 3: phosphoserine transaminase (EC 2.6.1.52). Genes: serC (EJP82_12400, A0A3S1EID3)
  O-phospho-L-serine + 2-oxoglutarate = 3-phosphooxypyruvate + L-glutamate [RHEA:14329]
  4-(phosphooxy)-L-threonine + 2-oxoglutarate = (R)-3-hydroxy-2-oxo-4-phosphooxybutanoate + L-glutamate [RHEA:16573]
